Organism: Cenchrus purpureus
Source: MapMan bin assignment (PLAZA 5.0)

Genes assigned to this bin (12):
GWHGAORA006775 GWHGAORA006900 GWHGAORA015831 GWHGAORA019316 GWHGAORA025840 GWHGAORA029776 GWHGAORA039283 GWHGAORA048928 GWHGAORA051314 GWHGAORA051324 GWHGAORA061157 GWHGAORA065413

MapMan bin: Phytohormone action > ethylene > perception and signal transduction > receptor protein (ETR/ERS)
Identifier: 11.5.2.1
Parent bin: Phytohormone action > ethylene > perception and signal transduction
